Ligand: PODXL2
Organism: Equus caballus

Receptors in cell-cell communication lists:
- SELE (E-selectin): listed by ConnectomeDB2025; inferred from the human pair; PMID 18606703
- SELL: listed by ConnectomeDB2025; inferred from the human pair; PMID 12889478
- SELP: listed by ConnectomeDB2025; inferred from the human pair; PMID 18606703